Organism: Setaria viridis
Source: MapMan bin assignment (PLAZA 5.0)

Genes assigned to this bin (5):
- LOC117845720 (BAG family molecular chaperone regulator 2)
- LOC117853875 (BAG family molecular chaperone regulator 3)
- LOC117857108 (BAG family molecular chaperone regulator 4)
- LOC117861620 (BAG family molecular chaperone regulator 2)
- LOC117865553 (BAG family molecular chaperone regulator 1)

MapMan bin: Protein homeostasis > protein quality control > cytosolic  Hsp70 chaperone system > nucleotide exchange factor (BAG)
Identifier: 19.1.5.4
Parent bin: Protein homeostasis > protein quality control > cytosolic  Hsp70 chaperone system
